Glutamine biosynthesis in Acidithiobacillus ferrooxidans ATCC 23270

Genome GCF_000021485.1 (Other_Proteobacteria); 5 of 6 orthologous groups present.

- GlnA, Glutamine synthetase (COG0174; EC 6.3.1.2): AFE_RS02200 (WP_012536153.1, 471 aa)
- GltB1, Glutamate synthase domain 1 (COG0067; EC 1.4.1.13): AFE_RS03460 (WP_012536315.1, 1475 aa)
- GltB2, Glutamate synthase domain 2 (COG0069; EC 1.4.1.13): AFE_RS03460 (WP_012536315.1, 1475 aa)
- GltB3, Glutamate synthase domain 3 (COG0070; EC 1.4.1.13): AFE_RS03460 (WP_012536315.1, 1475 aa)
- GltD, NADPH-dependent glutamate synthase small chain (COG0493; EC 1.4.1.13): AFE_RS00020 (WP_225487351.1, 1162 aa), AFE_RS03455 (WP_012536314.1, 465 aa)
Not found in this genome: GdhA (COG0334)
